2-deoxy-D-ribose 1-phosphate degradation in Marinoscillum furvescens DSM 4134

Class: Carbohydrate degradation. Proteins placed by automatic annotation (unreviewed entries).

Sub-pathway: D-glyceraldehyde 3-phosphate and acetaldehyde from 2-deoxy-alpha-D-ribose 1-phosphate
Step 2 of 2: deoxyribose-phosphate aldolase (EC 4.1.2.4). Genes: deoC (C7460_104253, A0A3D9L5D1)
  2-deoxy-D-ribose 5-phosphate = D-glyceraldehyde 3-phosphate + acetaldehyde [RHEA:12821]
